Pathway: Glycerophospholipid metabolism - Micromonospora sp. HM134
KEGG pathway mich00564
Organism: Micromonospora sp. HM134 (Prokaryotes > Bacteria > Actinomycetota > Micromonospora)
Derived from the reference map by orthology, which does not show that the pathway is active here.
Class: Metabolism > Lipid metabolism

Phosphatidylethanolamine (PE) biosynthesis, PA => PS => PE (module M00093, complete in this genome):
(1) Phosphatidate => CDP-diacylglycerol. CTP + Phosphatidate <=> Diphosphate + CDP-diacylglycerol (R01799, EC 2.7.7.41). Catalysed by phosphatidate cytidylyltransferase: FJK98_07510.
(2) CDP-diacylglycerol => Phosphatidylserine. CDP-diacylglycerol + L-Serine <=> CMP + Phosphatidylserine (R01800, EC 2.7.8.8). Catalysed by CDP-diacylglycerol---serine O-phosphatidyltransferase: FJK98_28360.
(3) Phosphatidylserine => Phosphatidylethanolamine. Phosphatidylserine <=> Phosphatidylethanolamine + CO2 (R02055, EC 4.1.1.65). Catalysed by phosphatidylserine decarboxylase: FJK98_28355.

Further reactions:
  1,2-Diacyl-sn-glycerol => Phosphatidate. ATP + 1,2-Diacyl-sn-glycerol <=> ADP + Phosphatidate (R02240, EC 2.7.1.107). Catalysed by diacylglycerol kinase (ATP): FJK98_17985.
  sn-Glycero-3-phosphocholine => sn-Glycerol 3-phosphate + Choline. sn-Glycero-3-phosphocholine + H2O <=> Choline + sn-Glycerol 3-phosphate (R01030, EC 3.1.4.46). Catalysed by glycerophosphoryl diester phosphodiesterase: FJK98_17720, FJK98_32535, FJK98_29270.
  sn-Glycerol 3-phosphate <=> Glycerone phosphate. sn-Glycerol 3-phosphate + NAD+ <=> Glycerone phosphate + NADH + H+ (R00842, EC 1.1.1.94). Catalysed by glycerol-3-phosphate dehydrogenase (NAD(P)+): FJK98_07055.
  1-Acyl-sn-glycerol 3-phosphate => Phosphatidate. Phosphatidate + CoA <=> 1-Acyl-sn-glycerol 3-phosphate + Acyl-CoA (R02241, EC 2.3.1.51). Catalysed by 1-acyl-sn-glycerol-3-phosphate acyltransferase: FJK98_25875, FJK98_07050, FJK98_17710.
  Glycerone phosphate => sn-Glycerol 1-phosphate. sn-Glycerol 1-phosphate + NAD+ <=> Glycerone phosphate + NADH + H+ (R05679, EC 1.1.1.261). Catalysed by glycerol-1-phosphate dehydrogenase [NAD(P)+]: FJK98_32360.
  3-(O-Geranylgeranyl)-sn-glycerol 1-phosphate => 2,3-Bis-(O-geranylgeranyl)-sn-glycerol 1-phosphate. Geranylgeranyl diphosphate + 3-(O-Geranylgeranyl)-sn-glycerol 1-phosphate <=> Diphosphate + 2,3-Bis-(O-geranylgeranyl)-sn-glycerol 1-phosphate (R04520, EC 2.5.1.42). Catalysed by geranylgeranylglycerol-phosphate geranylgeranyltransferase: FJK98_09310.
  Glycerone phosphate => sn-Glycerol 1-phosphate. sn-Glycerol 1-phosphate + NADP+ <=> Glycerone phosphate + NADPH + H+ (R05680, EC 1.1.1.261). Catalysed by glycerol-1-phosphate dehydrogenase [NAD(P)+]: FJK98_32360.
  sn-Glycerol 3-phosphate <=> Glycerone phosphate. sn-Glycerol 3-phosphate + NADP+ <=> Glycerone phosphate + NADPH + H+ (R00844, EC 1.1.1.94). Catalysed by glycerol-3-phosphate dehydrogenase (NAD(P)+): FJK98_07055.
  sn-Glycerol 3-phosphate <=> Glycerone phosphate. sn-Glycerol 3-phosphate + FAD <=> Glycerone phosphate + FADH2 (R00848, EC 1.1.5.3). Catalysed by glycerol-3-phosphate dehydrogenase: FJK98_29895.
  sn-Glycero-3-phosphoethanolamine => Ethanolamine + sn-Glycerol 3-phosphate. sn-Glycero-3-phosphoethanolamine + H2O <=> Ethanolamine + sn-Glycerol 3-phosphate (R01470, EC 3.1.4.46). Catalysed by glycerophosphoryl diester phosphodiesterase: FJK98_17720, FJK98_32535, FJK98_29270.
  CDP-diacylglycerol => Phosphatidylglycerophosphate. CDP-diacylglycerol + sn-Glycerol 3-phosphate <=> CMP + Phosphatidylglycerophosphate (R01801, EC 2.7.8.5). Catalysed by CDP-diacylglycerol---glycerol-3-phosphate 3-phosphatidyltransferase: pgsA (FJK98_07945), FJK98_10585, FJK98_23945.
  CDP-diacylglycerol + Phosphatidylglycerol => Cardiolipin. Phosphatidylglycerol + CDP-diacylglycerol <=> Cardiolipin + CMP (R02030, EC 2.7.8.41). Catalysed by cardiolipin synthase (CMP-forming): FJK98_17550.

Modules complete in this genome:
  Phosphatidylethanolamine (PE) biosynthesis, PA => PS => PE (M00093)
